Protoporphyrin-IX biosynthesis in Sepia officinalis

Class: Porphyrin-containing compound metabolism. Proteins placed by automatic annotation (unreviewed entries).

Sub-pathway: 5-aminolevulinate from glycine
Step 1 of 1: 5-aminolevulinate synthase (EC 2.3.1.37). Genes: ALS (Q9XYA3)
  succinyl-CoA + glycine + H(+) = 5-aminolevulinate + CO2 + CoA [RHEA:12921]
